One subsystem of 9913 (GEMsforTrophicLevels), a genome-scale metabolic model of Bos taurus: 49 reactions and 18 genes (part 1 of 2).

reaction | equation | compartment | EC | gene rule | PMID
HMR_0010 | 1-acylglycerol-VLDL pool + H2O => glycerol + fatty acid-VLDL pool | cytosol | 3.1.1.23 | ABHD12 or ABHD6 or MGLL | -
HMR_0011 | 0.5 fatty acid-chylomicron pool + 0.5 fatty acid-VLDL pool => fatty acid-uptake pool | extracellular | - | - | -
HMR_0012 | fatty acid-uptake pool => 0.0001 (10Z)-heptadecenoic acid + 0.0001 (11Z,14Z)-eicosadienoic acid + 0.0001 (11Z,14Z,17Z)-eicosatrienoic acid + 0.0001 (13Z)-eicosenoic acid + 0.0001 (13Z)-octadecenoic acid + 0.0001 (13Z,16Z)-docosadienoic acid + 0.0001 (4Z,7Z,10Z,13Z,16Z)-DPA + 0.0001 (6Z,9Z)-octadecadienoic acid + 0.0001 (6Z,9Z,12Z,15Z,18Z)-TPA + 0.0001 (6Z,9Z,12Z,15Z,18Z,21Z)-THA + 0.0001 (7Z)-octadecenoic acid + 0.0001 (7Z)-tetradecenoic acid + 0.0001 (9E)-tetradecenoic acid + 0.0001 (9Z,12Z,15Z,18Z)-TTA + 0.0001 (9Z,12Z,15Z,18Z,21Z)-TPA + 0.0001 10,13,16,19-docosatetraenoic acid + 0.0001 10,13,16-docosatriynoic acid + 0.0001 12,15,18,21-tetracosatetraenoic acid + 0.0001 13,16,19-docosatrienoic acid + 0.0001 7-palmitoleic acid + 0.0001 8,11-eicosadienoic acid + 0.0001 9-eicosenoic acid + 0.0001 9-heptadecylenic acid + 0.0001 adrenic acid + 0.0082 arachidonate + 0.0001 behenic acid + 0.0001 cerotic acid + 0.0001 cis-cetoleic acid + 0.0001 cis-erucic acid + 0.0001 cis-gondoic acid + 0.0001 cis-vaccenic acid + 0.0041 DHA + 0.002 dihomo-gamma-linolenate + 0.0001 DPA + 0.0001 eicosanoate + 0.0001 elaidate + 0.001 EPA + 0.0001 gamma-linolenate + 0.0001 henicosanoic acid + 0.0001 lauric acid + 0.0001 lignocerate + 0.1535 linoleate + 0.0092 linolenate + 0.0001 margaric acid + 0.0001 mead acid + 0.0338 myristic acid + 0.0001 nervonic acid + 0.0001 nonadecylic acid + 0.3837 oleate + 0.0001 omega-3-arachidonic acid + 0.3015 palmitate + 0.0522 palmitolate + 0.0001 pentadecylic acid + 0.0001 physeteric acid + 0.046 stearate + 0.0001 stearidonic acid + 0.0001 tricosanoic acid + 0.0001 tridecylic acid + 0.0001 ximenic acid | extracellular | - | - | -
HMR_0013 | HDL => 20 cholesterol + 160 cholesterol-ester pool + HDL remnant | extracellular | 3.1.1.34 | LPL | -
HMR_0014 | LDL => 680 cholesterol + 1515 cholesterol-ester pool + LDL remnant | extracellular | 3.1.1.34 | LPL | -
HMR_0477 | 2 bile-PC pool + PC-LD pool + PE-LD pool => phospholipids extracellular pool | extracellular | - | - | -
HMR_0685 | fatty acid-LD-TG1 pool (liver tissue) => 0.0001 (10Z)-heptadecenoic acid + 0.0001 (11Z,14Z)-eicosadienoic acid + 0.0001 (11Z,14Z,17Z)-eicosatrienoic acid + 0.0001 (13Z)-eicosenoic acid + 0.0001 (13Z)-octadecenoic acid + 0.0001 (13Z,16Z)-docosadienoic acid + 0.0001 (4Z,7Z,10Z,13Z,16Z)-DPA + 0.0001 (6Z,9Z)-octadecadienoic acid + 0.0001 (6Z,9Z,12Z,15Z,18Z)-TPA + 0.0001 (6Z,9Z,12Z,15Z,18Z,21Z)-THA + 0.0001 (7Z)-octadecenoic acid + 0.0001 (7Z)-tetradecenoic acid + 0.0001 (9E)-tetradecenoic acid + 0.0001 (9Z,12Z,15Z,18Z)-TTA + 0.0001 (9Z,12Z,15Z,18Z,21Z)-TPA + 0.0001 10,13,16,19-docosatetraenoic acid + 0.0001 10,13,16-docosatriynoic acid + 0.0001 12,15,18,21-tetracosatetraenoic acid + 0.0001 13,16,19-docosatrienoic acid + 0.0001 7-palmitoleic acid + 0.0001 8,11-eicosadienoic acid + 0.0001 9-eicosenoic acid + 0.0001 9-heptadecylenic acid + 0.0001 adrenic acid + 0.0024 arachidonate + 0.0001 behenic acid + 0.0001 cerotic acid + 0.0001 cis-cetoleic acid + 0.0001 cis-erucic acid + 0.0001 cis-gondoic acid + 0.0208 cis-vaccenic acid + 0.0005 DHA + 0.0013 dihomo-gamma-linolenate + 0.0017 DPA + 0.0001 eicosanoate + 0.0001 elaidate + 0.0013 EPA + 0.0048 gamma-linolenate + 0.0001 henicosanoic acid + 0.0001 lauric acid + 0.0001 lignocerate + 0.0741 linoleate + 0.0037 linolenate + 0.0001 margaric acid + 0.0001 mead acid + 0.0096 myristic acid + 0.0001 nervonic acid + 0.0001 nonadecylic acid + 0.122 oleate + 0.0001 omega-3-arachidonic acid + 0.64 palmitate + 0.0286 palmitolate + 0.0001 pentadecylic acid + 0.0001 physeteric acid + 0.082 stearate + 0.0028 stearidonic acid + 0.0001 tricosanoic acid + 0.0001 tridecylic acid + 0.0001 ximenic acid | cytosol | - | - | 16137923
HMR_0688 | fatty acid-LD-PC pool (liver tissue) <=> 0.0005 (10Z)-heptadecenoic acid + 0.0005 (11Z,14Z)-eicosadienoic acid + 0.0005 (11Z,14Z,17Z)-eicosatrienoic acid + 0.0005 (13Z)-eicosenoic acid + 0.0005 (13Z)-octadecenoic acid + 0.0005 (13Z,16Z)-docosadienoic acid + 0.0039 (4Z,7Z,10Z,13Z,16Z)-DPA + 0.0005 (6Z,9Z)-octadecadienoic acid + 0.0005 (6Z,9Z,12Z,15Z,18Z)-TPA + 0.0005 (6Z,9Z,12Z,15Z,18Z,21Z)-THA + 0.0005 (7Z)-octadecenoic acid + 0.0005 (7Z)-tetradecenoic acid + 0.0005 (9E)-tetradecenoic acid + 0.0005 (9Z,12Z,15Z,18Z)-TTA + 0.0005 (9Z,12Z,15Z,18Z,21Z)-TPA + 0.0005 10,13,16,19-docosatetraenoic acid + 0.0005 10,13,16-docosatriynoic acid + 0.0005 12,15,18,21-tetracosatetraenoic acid + 0.0005 13,16,19-docosatrienoic acid + 0.0005 7-palmitoleic acid + 0.0005 8,11-eicosadienoic acid + 0.0005 9-eicosenoic acid + 0.0005 9-heptadecylenic acid + 0.0011 adrenic acid + 0.0709 arachidonate + 0.0005 behenic acid + 0.0005 cerotic acid + 0.0005 cis-cetoleic acid + 0.0005 cis-erucic acid + 0.0005 cis-gondoic acid + 0.0271 cis-vaccenic acid + 0.0252 DHA + 0.0228 dihomo-gamma-linolenate + 0.0056 DPA + 0.0005 eicosanoate + 0.0005 elaidate + 0.0109 EPA + 0.0036 gamma-linolenate + 0.0005 henicosanoic acid + 0.0005 lauric acid + 0.0005 lignocerate + 0.2479 linoleate + 0.0047 linolenate + 0.0005 margaric acid + 0.0005 mead acid + 0.0054 myristic acid + 0.0005 nervonic acid + 0.0005 nonadecylic acid + 0.1143 oleate + 0.0178 omega-3-arachidonic acid + 0.2781 palmitate + 0.0105 palmitolate + 0.0005 pentadecylic acid + 0.0005 physeteric acid + 0.1271 stearate + 0.0026 stearidonic acid + 0.0005 tricosanoic acid + 0.0005 tridecylic acid + 0.0005 ximenic acid | cytosol | - | - | 16137923
HMR_0692 | fatty acid-LD-SM pool (liver tissue) <=> 0.002 (10Z)-heptadecenoic acid + 0.002 (11Z,14Z)-eicosadienoic acid + 0.002 (11Z,14Z,17Z)-eicosatrienoic acid + 0.002 (13Z)-eicosenoic acid + 0.002 (13Z)-octadecenoic acid + 0.002 (13Z,16Z)-docosadienoic acid + 0.002 (4Z,7Z,10Z,13Z,16Z)-DPA + 0.002 (6Z,9Z)-octadecadienoic acid + 0.002 (6Z,9Z,12Z,15Z,18Z)-TPA + 0.002 (6Z,9Z,12Z,15Z,18Z,21Z)-THA + 0.002 (7Z)-octadecenoic acid + 0.002 (7Z)-tetradecenoic acid + 0.002 (9E)-tetradecenoic acid + 0.002 (9Z,12Z,15Z,18Z)-TTA + 0.002 (9Z,12Z,15Z,18Z,21Z)-TPA + 0.002 10,13,16,19-docosatetraenoic acid + 0.002 10,13,16-docosatriynoic acid + 0.002 12,15,18,21-tetracosatetraenoic acid + 0.002 13,16,19-docosatrienoic acid + 0.002 7-palmitoleic acid + 0.002 8,11-eicosadienoic acid + 0.002 9-eicosenoic acid + 0.002 9-heptadecylenic acid + 0.002 adrenic acid + 0.0136 arachidonate + 0.002 behenic acid + 0.002 cerotic acid + 0.002 cis-cetoleic acid + 0.002 cis-erucic acid + 0.002 cis-gondoic acid + 0.0453 cis-vaccenic acid + 0.003 DHA + 0.002 dihomo-gamma-linolenate + 0.002 DPA + 0.002 eicosanoate + 0.002 elaidate + 0.0068 EPA + 0.002 gamma-linolenate + 0.002 henicosanoic acid + 0.002 lauric acid + 0.002 lignocerate + 0.025 linoleate + 0.0075 linolenate + 0.002 margaric acid + 0.002 mead acid + 0.011 myristic acid + 0.002 nervonic acid + 0.002 nonadecylic acid + 0.061 oleate + 0.002 omega-3-arachidonic acid + 0.557 palmitate + 0.0358 palmitolate + 0.002 pentadecylic acid + 0.002 physeteric acid + 0.138 stearate + 0.002 stearidonic acid + 0.002 tricosanoic acid + 0.002 tridecylic acid + 0.002 ximenic acid | cytosol | - | - | 16137923
Fatty acid pool formation and breakdown | fatty acid pool <=> 0.0004 (10Z)-heptadecenoic acid + 0.0004 (11Z,14Z)-eicosadienoic acid + 0.0004 (11Z,14Z,17Z)-eicosatrienoic acid + 0.0004 (13Z)-eicosenoic acid + 0.0004 (13Z)-octadecenoic acid + 0.0004 (13Z,16Z)-docosadienoic acid + 0.0038 (4Z,7Z,10Z,13Z,16Z)-DPA + 0.0004 (6Z,9Z)-octadecadienoic acid + 0.0004 (6Z,9Z,12Z,15Z,18Z)-TPA + 0.0004 (6Z,9Z,12Z,15Z,18Z,21Z)-THA + 0.0004 (7Z)-octadecenoic acid + 0.0004 (7Z)-tetradecenoic acid + 0.0004 (9E)-tetradecenoic acid + 0.0004 (9Z,12Z,15Z,18Z)-TTA + 0.0004 (9Z,12Z,15Z,18Z,21Z)-TPA + 0.0004 10,13,16,19-docosatetraenoic acid + 0.0004 10,13,16-docosatriynoic acid + 0.0004 12,15,18,21-tetracosatetraenoic acid + 0.0004 13,16,19-docosatrienoic acid + 0.0004 7-palmitoleic acid + 0.0004 8,11-eicosadienoic acid + 0.0004 9-eicosenoic acid + 0.0004 9-heptadecylenic acid + 0.0014 adrenic acid + 0.1083 arachidonate + 0.0004 behenic acid + 0.0004 cerotic acid + 0.0004 cis-cetoleic acid + 0.0004 cis-erucic acid + 0.0004 cis-gondoic acid + 0.025 cis-vaccenic acid + 0.0278 DHA + 0.0215 dihomo-gamma-linolenate + 0.0059 DPA + 0.0004 eicosanoate + 0.0004 elaidate + 0.0116 EPA + 0.0029 gamma-linolenate + 0.0004 henicosanoic acid + 0.0004 lauric acid + 0.0004 lignocerate + 0.1915 linoleate + 0.0084 linolenate + 0.0004 margaric acid + 0.0004 mead acid + 0.0133 myristic acid + 0.0004 nervonic acid + 0.0004 nonadecylic acid + 0.1545 oleate + 0.0115 omega-3-arachidonic acid + 0.222 palmitate + 0.0219 palmitolate + 0.0004 pentadecylic acid + 0.0004 physeteric acid + 0.1498 stearate + 0.0025 stearidonic acid + 0.0004 tricosanoic acid + 0.0004 tridecylic acid + 0.0004 ximenic acid | cytosol | - | - | -
HMR_0686 | fatty acid-LD-TG2 pool (liver tissue) => 0.0001 (10Z)-heptadecenoic acid + 0.0001 (11Z,14Z)-eicosadienoic acid + 0.0001 (11Z,14Z,17Z)-eicosatrienoic acid + 0.0001 (13Z)-eicosenoic acid + 0.0001 (13Z)-octadecenoic acid + 0.0001 (13Z,16Z)-docosadienoic acid + 0.0016 (4Z,7Z,10Z,13Z,16Z)-DPA + 0.0001 (6Z,9Z)-octadecadienoic acid + 0.0001 (6Z,9Z,12Z,15Z,18Z)-TPA + 0.0001 (6Z,9Z,12Z,15Z,18Z,21Z)-THA + 0.0001 (7Z)-octadecenoic acid + 0.0001 (7Z)-tetradecenoic acid + 0.0001 (9E)-tetradecenoic acid + 0.0001 (9Z,12Z,15Z,18Z)-TTA + 0.0001 (9Z,12Z,15Z,18Z,21Z)-TPA + 0.0001 10,13,16,19-docosatetraenoic acid + 0.0001 10,13,16-docosatriynoic acid + 0.0001 12,15,18,21-tetracosatetraenoic acid + 0.0001 13,16,19-docosatrienoic acid + 0.0001 7-palmitoleic acid + 0.0001 8,11-eicosadienoic acid + 0.0001 9-eicosenoic acid + 0.0001 9-heptadecylenic acid + 0.0032 adrenic acid + 0.0521 arachidonate + 0.0001 behenic acid + 0.0001 cerotic acid + 0.0001 cis-cetoleic acid + 0.0001 cis-erucic acid + 0.0001 cis-gondoic acid + 0.0217 cis-vaccenic acid + 0.0081 DHA + 0.0023 dihomo-gamma-linolenate + 0.0018 DPA + 0.0001 eicosanoate + 0.0001 elaidate + 0.0003 EPA + 0.003 gamma-linolenate + 0.0001 henicosanoic acid + 0.0001 lauric acid + 0.0001 lignocerate + 0.281 linoleate + 0.0119 linolenate + 0.0001 margaric acid + 0.0001 mead acid + 0.0024 myristic acid + 0.0001 nervonic acid + 0.0001 nonadecylic acid + 0.4226 oleate + 0.0001 omega-3-arachidonic acid + 0.12 palmitate + 0.0229 palmitolate + 0.0001 pentadecylic acid + 0.0001 physeteric acid + 0.0384 stearate + 0.0025 stearidonic acid + 0.0001 tricosanoic acid + 0.0001 tridecylic acid + 0.0001 ximenic acid | cytosol | - | - | 16137923
HMR_0687 | fatty acid-LD-TG3 pool (liver tissue) => 0.0001 (10Z)-heptadecenoic acid + 0.0001 (11Z,14Z)-eicosadienoic acid + 0.0001 (11Z,14Z,17Z)-eicosatrienoic acid + 0.0001 (13Z)-eicosenoic acid + 0.0001 (13Z)-octadecenoic acid + 0.0001 (13Z,16Z)-docosadienoic acid + 0.0011 (4Z,7Z,10Z,13Z,16Z)-DPA + 0.0001 (6Z,9Z)-octadecadienoic acid + 0.0001 (6Z,9Z,12Z,15Z,18Z)-TPA + 0.0001 (6Z,9Z,12Z,15Z,18Z,21Z)-THA + 0.0001 (7Z)-octadecenoic acid + 0.0001 (7Z)-tetradecenoic acid + 0.0001 (9E)-tetradecenoic acid + 0.0001 (9Z,12Z,15Z,18Z)-TTA + 0.0001 (9Z,12Z,15Z,18Z,21Z)-TPA + 0.0001 10,13,16,19-docosatetraenoic acid + 0.0001 10,13,16-docosatriynoic acid + 0.0001 12,15,18,21-tetracosatetraenoic acid + 0.0001 13,16,19-docosatrienoic acid + 0.0001 7-palmitoleic acid + 0.0001 8,11-eicosadienoic acid + 0.0001 9-eicosenoic acid + 0.0001 9-heptadecylenic acid + 0.0022 adrenic acid + 0.0264 arachidonate + 0.0001 behenic acid + 0.0001 cerotic acid + 0.0001 cis-cetoleic acid + 0.0001 cis-erucic acid + 0.0001 cis-gondoic acid + 0.0194 cis-vaccenic acid + 0.0221 DHA + 0.0141 dihomo-gamma-linolenate + 0.0038 DPA + 0.0001 eicosanoate + 0.0001 elaidate + 0.0035 EPA + 0.0081 gamma-linolenate + 0.0001 henicosanoic acid + 0.0001 lauric acid + 0.0001 lignocerate + 0.278 linoleate + 0.0023 linolenate + 0.0001 margaric acid + 0.0001 mead acid + 0.003 myristic acid + 0.0001 nervonic acid + 0.0001 nonadecylic acid + 0.4519 oleate + 0.0001 omega-3-arachidonic acid + 0.0849 palmitate + 0.014 palmitolate + 0.0001 pentadecylic acid + 0.0001 physeteric acid + 0.0584 stearate + 0.0026 stearidonic acid + 0.0001 tricosanoic acid + 0.0001 tridecylic acid + 0.0001 ximenic acid | cytosol | - | - | 16137923
HMR_0689 | fatty acid-LD-PE pool (liver tissue) => 0.0005 (10Z)-heptadecenoic acid + 0.0005 (11Z,14Z)-eicosadienoic acid + 0.0005 (11Z,14Z,17Z)-eicosatrienoic acid + 0.0005 (13Z)-eicosenoic acid + 0.0005 (13Z)-octadecenoic acid + 0.0005 (13Z,16Z)-docosadienoic acid + 0.0052 (4Z,7Z,10Z,13Z,16Z)-DPA + 0.0005 (6Z,9Z)-octadecadienoic acid + 0.0005 (6Z,9Z,12Z,15Z,18Z)-TPA + 0.0005 (6Z,9Z,12Z,15Z,18Z,21Z)-THA + 0.0005 (7Z)-octadecenoic acid + 0.0005 (7Z)-tetradecenoic acid + 0.0005 (9E)-tetradecenoic acid + 0.0005 (9Z,12Z,15Z,18Z)-TTA + 0.0005 (9Z,12Z,15Z,18Z,21Z)-TPA + 0.0005 10,13,16,19-docosatetraenoic acid + 0.0005 10,13,16-docosatriynoic acid + 0.0005 12,15,18,21-tetracosatetraenoic acid + 0.0005 13,16,19-docosatrienoic acid + 0.0005 7-palmitoleic acid + 0.0005 8,11-eicosadienoic acid + 0.0005 9-eicosenoic acid + 0.0005 9-heptadecylenic acid + 0.0007 adrenic acid + 0.2125 arachidonate + 0.0005 behenic acid + 0.0005 cerotic acid + 0.0005 cis-cetoleic acid + 0.0005 cis-erucic acid + 0.0005 cis-gondoic acid + 0.0285 cis-vaccenic acid + 0.0459 DHA + 0.0411 dihomo-gamma-linolenate + 0.0067 DPA + 0.0005 eicosanoate + 0.0005 elaidate + 0.0221 EPA + 0.0011 gamma-linolenate + 0.0005 henicosanoic acid + 0.0005 lauric acid + 0.0005 lignocerate + 0.1312 linoleate + 0.0166 linolenate + 0.0005 margaric acid + 0.0005 mead acid + 0.0319 myristic acid + 0.0005 nervonic acid + 0.0005 nonadecylic acid + 0.0619 oleate + 0.0163 omega-3-arachidonic acid + 0.1243 palmitate + 0.0327 palmitolate + 0.0005 pentadecylic acid + 0.0005 physeteric acid + 0.1983 stearate + 0.0025 stearidonic acid + 0.0005 tricosanoic acid + 0.0005 tridecylic acid + 0.0005 ximenic acid | cytosol | - | - | 16137923
HMR_0690 | fatty acid-LD-PS pool (liver tissue) => 0.0005 (10Z)-heptadecenoic acid + 0.0005 (11Z,14Z)-eicosadienoic acid + 0.0005 (11Z,14Z,17Z)-eicosatrienoic acid + 0.0005 (13Z)-eicosenoic acid + 0.0005 (13Z)-octadecenoic acid + 0.0005 (13Z,16Z)-docosadienoic acid + 0.0055 (4Z,7Z,10Z,13Z,16Z)-DPA + 0.0005 (6Z,9Z)-octadecadienoic acid + 0.0005 (6Z,9Z,12Z,15Z,18Z)-TPA + 0.0005 (6Z,9Z,12Z,15Z,18Z,21Z)-THA + 0.0005 (7Z)-octadecenoic acid + 0.0005 (7Z)-tetradecenoic acid + 0.0005 (9E)-tetradecenoic acid + 0.0005 (9Z,12Z,15Z,18Z)-TTA + 0.0005 (9Z,12Z,15Z,18Z,21Z)-TPA + 0.0005 10,13,16,19-docosatetraenoic acid + 0.0005 10,13,16-docosatriynoic acid + 0.0005 12,15,18,21-tetracosatetraenoic acid + 0.0005 13,16,19-docosatrienoic acid + 0.0005 7-palmitoleic acid + 0.0005 8,11-eicosadienoic acid + 0.0005 9-eicosenoic acid + 0.0005 9-heptadecylenic acid + 0.0043 adrenic acid + 0.2005 arachidonate + 0.0005 behenic acid + 0.0005 cerotic acid + 0.0005 cis-cetoleic acid + 0.0005 cis-erucic acid + 0.0005 cis-gondoic acid + 0.0131 cis-vaccenic acid + 0.0931 DHA + 0.0089 dihomo-gamma-linolenate + 0.0329 DPA + 0.0005 eicosanoate + 0.0005 elaidate + 0.0286 EPA + 0.0011 gamma-linolenate + 0.0005 henicosanoic acid + 0.0005 lauric acid + 0.0005 lignocerate + 0.0177 linoleate + 0.0035 linolenate + 0.0005 margaric acid + 0.0005 mead acid + 0.0055 myristic acid + 0.0005 nervonic acid + 0.0005 nonadecylic acid + 0.0323 oleate + 0.0174 omega-3-arachidonic acid + 0.0337 palmitate + 0.0058 palmitolate + 0.0005 pentadecylic acid + 0.0005 physeteric acid + 0.4731 stearate + 0.0025 stearidonic acid + 0.0005 tricosanoic acid + 0.0005 tridecylic acid + 0.0005 ximenic acid | cytosol | - | - | 16137923
HMR_0691 | fatty acid-LD-PI pool (liver tissue) => 0.0005 (10Z)-heptadecenoic acid + 0.0005 (11Z,14Z)-eicosadienoic acid + 0.0005 (11Z,14Z,17Z)-eicosatrienoic acid + 0.0005 (13Z)-eicosenoic acid + 0.0005 (13Z)-octadecenoic acid + 0.0005 (13Z,16Z)-docosadienoic acid + 0.0124 (4Z,7Z,10Z,13Z,16Z)-DPA + 0.0005 (6Z,9Z)-octadecadienoic acid + 0.0005 (6Z,9Z,12Z,15Z,18Z)-TPA + 0.0005 (6Z,9Z,12Z,15Z,18Z,21Z)-THA + 0.0005 (7Z)-octadecenoic acid + 0.0005 (7Z)-tetradecenoic acid + 0.0005 (9E)-tetradecenoic acid + 0.0005 (9Z,12Z,15Z,18Z)-TTA + 0.0005 (9Z,12Z,15Z,18Z,21Z)-TPA + 0.0005 10,13,16,19-docosatetraenoic acid + 0.0005 10,13,16-docosatriynoic acid + 0.0005 12,15,18,21-tetracosatetraenoic acid + 0.0005 13,16,19-docosatrienoic acid + 0.0005 7-palmitoleic acid + 0.0005 8,11-eicosadienoic acid + 0.0005 9-eicosenoic acid + 0.0005 9-heptadecylenic acid + 0.0031 adrenic acid + 0.2118 arachidonate + 0.0005 behenic acid + 0.0005 cerotic acid + 0.0005 cis-cetoleic acid + 0.0005 cis-erucic acid + 0.0005 cis-gondoic acid + 0.0266 cis-vaccenic acid + 0.0269 DHA + 0.0228 dihomo-gamma-linolenate + 0.0101 DPA + 0.0005 eicosanoate + 0.0005 elaidate + 0.0043 EPA + 0.0012 gamma-linolenate + 0.0005 henicosanoic acid + 0.0005 lauric acid + 0.0005 lignocerate + 0.0678 linoleate + 0.0019 linolenate + 0.0005 margaric acid + 0.0005 mead acid + 0.0056 myristic acid + 0.0005 nervonic acid + 0.0005 nonadecylic acid + 0.136 oleate + 0.0179 omega-3-arachidonic acid + 0.0678 palmitate + 0.0053 palmitolate + 0.0005 pentadecylic acid + 0.0005 physeteric acid + 0.3553 stearate + 0.0027 stearidonic acid + 0.0005 tricosanoic acid + 0.0005 tridecylic acid + 0.0005 ximenic acid | cytosol | - | - | 16137923
HMR_1185 | 4(R)-hydroxy-dodec-(6Z)-enoate + CoA => (2E)-dodecenoyl-CoA + H+ + O2 | mitochondria | - | - | -
HMR_1227 | 4(S)-hydroxy-dodec-(6Z)-enoate + CoA => (2E)-dodecenoyl-CoA + H+ + O2 | mitochondria | - | - | -
HMR_5233 | HDL remnant => 2 apoA1 + 30 H+ + 90 PC-LD pool + 25 PE-LD pool + 30 PS-LD pool + 75 SM pool | lysosome | - | - | -
HMR_5234 | 2 apoA1 + 20 cholesterol + 160 cholesterol-ester pool + 30 H+ + 90 PC-LD pool + 25 PE-LD pool + 30 PS-LD pool + 75 SM pool => HDL | endoplasmic reticulum | - | - | -
HMR_5238 | LDL remnant => 25 2-lysolecithin pool + apoB100 + 110 CDP-diacylglycerol-LD-PI pool + 220 H+ + 425 PC-LD pool + 30 PE-LD pool + 160 SM pool | lysosome | - | - | -
HMR_5239 | 25 2-lysolecithin pool + apoB100 + 110 CDP-diacylglycerol-LD-PI pool + 680 cholesterol + 1515 cholesterol-ester pool + 220 H+ + 425 PC-LD pool + 30 PE-LD pool + 160 SM pool => LDL | endoplasmic reticulum | - | - | -
HMR_5243 | VLDL remnant => 165 2-lysolecithin pool + apoB100 + 7 apoE + 500 cholesterol + 1645 cholesterol-ester pool + H+ + 2165 PC-LD pool + 185 PE-LD pool + PI pool + 755 SM pool | lysosome | - | - | -
cholesterol-ester pool formation and breakdown | cholesterol-ester pool <=> 0.0004 cholesterol-ester-10,13,16,19-docosa + 0.0004 cholesterol-ester-10,13,16-docosa + 0.0004 cholesterol-ester-10-hepta + 0.0004 cholesterol-ester-11,14,17-eico + 0.0004 cholesterol-ester-11,14-eicosa + 0.0004 cholesterol-ester-11-docose + 0.0004 cholesterol-ester-11-eico + 0.0004 cholesterol-ester-12,15,18,21-tetracosa + 0.0004 cholesterol-ester-13,16,19-doco + 0.0004 cholesterol-ester-13,16-docosa + 0.0004 cholesterol-ester-13-docose + 0.0004 cholesterol-ester-13-eicose + 0.0004 cholesterol-ester-13-octade + 0.0004 cholesterol-ester-15-tetra + 0.0278 cholesterol-ester-4,7,10,13,16,19-doco + 0.0038 cholesterol-ester-4,7,10,13,16-docosa + 0.0116 cholesterol-ester-5,8,11,14,17-eico + 0.0004 cholesterol-ester-5,8,11-eico + 0.0004 cholesterol-ester-5-tetra + 0.0004 cholesterol-ester-6,9,12,15,18,21-tetra + 0.0004 cholesterol-ester-6,9,12,15,18-tetraco + 0.0025 cholesterol-ester-6,9,12,15-octa + 0.0004 cholesterol-ester-6,9-octa + 0.0059 cholesterol-ester-7,10,13,16,19-docosa + 0.0014 cholesterol-ester-7,10,13,16-docosa + 0.0004 cholesterol-ester-7-hexa + 0.0004 cholesterol-ester-7-octade + 0.0004 cholesterol-ester-7-tetrade + 0.0115 cholesterol-ester-8,11,14,17-eico + 0.0004 cholesterol-ester-8,11-eico + 0.0004 cholesterol-ester-9,12,15,18,21-tetra + 0.0004 cholesterol-ester-9,12,15,18-tetraco + 0.0004 cholesterol-ester-9-eicose + 0.0004 cholesterol-ester-9-heptade + 0.0004 cholesterol-ester-9-octa + 0.0004 cholesterol-ester-9-tetrade + 0.1083 cholesterol-ester-arach + 0.025 cholesterol-ester-cis-vac + 0.0215 cholesterol-ester-dihomo-gamma + 0.0004 cholesterol-ester-docosa + 0.0004 cholesterol-ester-eico + 0.0029 cholesterol-ester-gamma-lin + 0.0004 cholesterol-ester-heneico + 0.0004 cholesterol-ester-hepta + 0.0004 cholesterol-ester-hexacosa + 0.0004 cholesterol-ester-hexecose + 0.0004 cholesterol-ester-laur + 0.1915 cholesterol-ester-lin + 0.0084 cholesterol-ester-linolen + 0.0133 cholesterol-ester-myrist + 0.0004 cholesterol-ester-nanode + 0.1545 cholesterol-ester-ol + 0.222 cholesterol-ester-palm + 0.0219 cholesterol-ester-palmn + 0.0004 cholesterol-ester-penta + 0.1498 cholesterol-ester-stea + 0.0004 cholesterol-ester-tetraco + 0.0004 cholesterol-ester-trico + 0.0004 cholesterol-ester-tridec | lysosome | - | - | -
HMR_5244 | 165 2-lysolecithin pool + apoB100 + 7 apoE + 500 cholesterol + 1645 cholesterol-ester pool + H+ + 2165 PC-LD pool + 185 PE-LD pool + PI pool + 755 SM pool + 10385 TAG-VLDL pool => VLDL | endoplasmic reticulum | - | - | -
HMR_5247 | chylomicron remnant => 2-lysolecithin pool + apoB48 + apoE + 2 cholesterol + 3 cholesterol-ester pool + 2 H+ + PC-LD pool + PE-LD pool + PI pool + PS-LD pool + SM pool + 90 TAG-chylomicron pool | lysosome | - | - | -
HMR_5257 | fatty acid-LD-PC pool (liver tissue) => 0.0005 (10Z)-heptadecenoic acid + 0.0005 (11Z,14Z)-eicosadienoic acid + 0.0005 (11Z,14Z,17Z)-eicosatrienoic acid + 0.0005 (13Z)-eicosenoic acid + 0.0005 (13Z)-octadecenoic acid + 0.0005 (13Z,16Z)-docosadienoic acid + 0.0039 (4Z,7Z,10Z,13Z,16Z)-DPA + 0.0005 (6Z,9Z)-octadecadienoic acid + 0.0005 (6Z,9Z,12Z,15Z,18Z)-TPA + 0.0005 (6Z,9Z,12Z,15Z,18Z,21Z)-THA + 0.0005 (7Z)-octadecenoic acid + 0.0005 (7Z)-tetradecenoic acid + 0.0005 (9E)-tetradecenoic acid + 0.0005 (9Z,12Z,15Z,18Z)-TTA + 0.0005 (9Z,12Z,15Z,18Z,21Z)-TPA + 0.0005 10,13,16,19-docosatetraenoic acid + 0.0005 10,13,16-docosatriynoic acid + 0.0005 12,15,18,21-tetracosatetraenoic acid + 0.0005 13,16,19-docosatrienoic acid + 0.0005 7-palmitoleic acid + 0.0005 8,11-eicosadienoic acid + 0.0005 9-eicosenoic acid + 0.0005 9-heptadecylenic acid + 0.0011 adrenic acid + 0.0709 arachidonate + 0.0005 behenic acid + 0.0005 cerotic acid + 0.0005 cis-cetoleic acid + 0.0005 cis-erucic acid + 0.0005 cis-gondoic acid + 0.0271 cis-vaccenic acid + 0.0252 DHA + 0.0228 dihomo-gamma-linolenate + 0.0056 DPA + 0.0005 eicosanoate + 0.0005 elaidate + 0.0109 EPA + 0.0036 gamma-linolenate + 0.0005 henicosanoic acid + 0.0005 lauric acid + 0.0005 lignocerate + 0.2479 linoleate + 0.0047 linolenate + 0.0005 margaric acid + 0.0005 mead acid + 0.0054 myristic acid + 0.0005 nervonic acid + 0.0005 nonadecylic acid + 0.1143 oleate + 0.0178 omega-3-arachidonic acid + 0.2781 palmitate + 0.0105 palmitolate + 0.0005 pentadecylic acid + 0.0005 physeteric acid + 0.1271 stearate + 0.0026 stearidonic acid + 0.0005 tricosanoic acid + 0.0005 tridecylic acid + 0.0005 ximenic acid | endoplasmic reticulum | - | - | 16137923
Fatty acid pool formation and breakdown | fatty acid pool <=> 0.0004 (10Z)-heptadecenoic acid + 0.0004 (11Z,14Z)-eicosadienoic acid + 0.0004 (11Z,14Z,17Z)-eicosatrienoic acid + 0.0004 (13Z)-eicosenoic acid + 0.0004 (13Z)-octadecenoic acid + 0.0004 (13Z,16Z)-docosadienoic acid + 0.0038 (4Z,7Z,10Z,13Z,16Z)-DPA + 0.0004 (6Z,9Z)-octadecadienoic acid + 0.0004 (6Z,9Z,12Z,15Z,18Z)-TPA + 0.0004 (6Z,9Z,12Z,15Z,18Z,21Z)-THA + 0.0004 (7Z)-octadecenoic acid + 0.0004 (7Z)-tetradecenoic acid + 0.0004 (9E)-tetradecenoic acid + 0.0004 (9Z,12Z,15Z,18Z)-TTA + 0.0004 (9Z,12Z,15Z,18Z,21Z)-TPA + 0.0004 10,13,16,19-docosatetraenoic acid + 0.0004 10,13,16-docosatriynoic acid + 0.0004 12,15,18,21-tetracosatetraenoic acid + 0.0004 13,16,19-docosatrienoic acid + 0.0004 7-palmitoleic acid + 0.0004 8,11-eicosadienoic acid + 0.0004 9-eicosenoic acid + 0.0004 9-heptadecylenic acid + 0.0014 adrenic acid + 0.1083 arachidonate + 0.0004 behenic acid + 0.0004 cerotic acid + 0.0004 cis-cetoleic acid + 0.0004 cis-erucic acid + 0.0004 cis-gondoic acid + 0.025 cis-vaccenic acid + 0.0278 DHA + 0.0215 dihomo-gamma-linolenate + 0.0059 DPA + 0.0004 eicosanoate + 0.0004 elaidate + 0.0116 EPA + 0.0029 gamma-linolenate + 0.0004 henicosanoic acid + 0.0004 lauric acid + 0.0004 lignocerate + 0.1915 linoleate + 0.0084 linolenate + 0.0004 margaric acid + 0.0004 mead acid + 0.0133 myristic acid + 0.0004 nervonic acid + 0.0004 nonadecylic acid + 0.1545 oleate + 0.0115 omega-3-arachidonic acid + 0.222 palmitate + 0.0219 palmitolate + 0.0004 pentadecylic acid + 0.0004 physeteric acid + 0.1498 stearate + 0.0025 stearidonic acid + 0.0004 tricosanoic acid + 0.0004 tridecylic acid + 0.0004 ximenic acid | endoplasmic reticulum | - | - | -
HMR_9022 | TAG-extraction => 0.5 TAG-chylomicron pool + 0.5 TAG-VLDL pool | extracellular | - | - | -
1-acylglycerol-3-phosphate pool formation and breakdown | 1-acylglycerol-3P pool <=> 0.0004 1-acylglycerol-3P-10,13,16,19-doco + 0.0004 1-acylglycerol-3P-10,13,16-docosa + 0.0004 1-acylglycerol-3P-10-heptade + 0.0004 1-acylglycerol-3P-11,14,17-eico + 0.0004 1-acylglycerol-3P-11,14-eicosa + 0.0004 1-acylglycerol-3P-11-docose + 0.0004 1-acylglycerol-3P-11-eico + 0.0004 1-acylglycerol-3P-12,15,18,21-tetra + 0.0004 1-acylglycerol-3P-13,16,19-doco + 0.0004 1-acylglycerol-3P-13,16-docosa + 0.0004 1-acylglycerol-3P-13-docose + 0.0004 1-acylglycerol-3P-13-eicose + 0.0004 1-acylglycerol-3P-13-octade + 0.0004 1-acylglycerol-3P-15-tetra + 0.0278 1-acylglycerol-3P-4,7,10,13,16,19-doco + 0.0038 1-acylglycerol-3P-4,7,10,13,16-docosa + 0.0116 1-acylglycerol-3P-5,8,11,14,17-eico + 0.0004 1-acylglycerol-3P-5,8,11-eico + 0.0004 1-acylglycerol-3P-5-tetrade + 0.0004 1-acylglycerol-3P-6,9,12,15,18,21-tetra + 0.0004 1-acylglycerol-3P-6,9,12,15,18-tetraco + 0.0025 1-acylglycerol-3P-6,9,12,15-octa + 0.0004 1-acylglycerol-3P-6,9-octa + 0.0059 1-acylglycerol-3P-7,10,13,16,19-docosa + 0.0014 1-acylglycerol-3P-7,10,13,16-docosa + 0.0004 1-acylglycerol-3P-7-hexade + 0.0004 1-acylglycerol-3P-7-octade + 0.0004 1-acylglycerol-3P-7-tetrade + 0.0115 1-acylglycerol-3P-8,11,14,17-eico + 0.0004 1-acylglycerol-3P-8,11-eico + 0.0004 1-acylglycerol-3P-9,12,15,18,21-tetra + 0.0004 1-acylglycerol-3P-9,12,15,18-tetraco + 0.0004 1-acylglycerol-3P-9-eicose + 0.0004 1-acylglycerol-3P-9-heptade + 0.0004 1-acylglycerol-3P-9-octade + 0.0004 1-acylglycerol-3P-9-tetrade + 0.1083 1-acylglycerol-3P-arach + 0.025 1-acylglycerol-3P-cis-vac + 0.0215 1-acylglycerol-3P-dihomo-gamma + 0.0004 1-acylglycerol-3P-docosa + 0.0004 1-acylglycerol-3P-eico + 0.0029 1-acylglycerol-3P-gamma-lin + 0.0004 1-acylglycerol-3P-heneico + 0.0004 1-acylglycerol-3P-heptade + 0.0004 1-acylglycerol-3P-hexacosa + 0.0004 1-acylglycerol-3P-hexecose + 0.0004 1-acylglycerol-3P-laur + 0.1915 1-acylglycerol-3P-lin + 0.0084 1-acylglycerol-3P-linolen + 0.0133 1-acylglycerol-3P-myrist + 0.0004 1-acylglycerol-3P-nanode + 0.1545 1-acylglycerol-3P-ol + 0.222 1-acylglycerol-3P-palm + 0.0219 1-acylglycerol-3P-palmn + 0.0004 1-acylglycerol-3P-pentade + 0.1498 1-acylglycerol-3P-stea + 0.0004 1-acylglycerol-3P-tetraco + 0.0004 1-acylglycerol-3P-trico + 0.0004 1-acylglycerol-3P-tridec | cytosol | - | - | -
HMR_0555 | 0.0001 1-acylglycerol-3P-10,13,16,19-doco + 0.0001 1-acylglycerol-3P-10,13,16-docosa + 0.0001 1-acylglycerol-3P-10-heptade + 0.0001 1-acylglycerol-3P-11,14,17-eico + 0.0001 1-acylglycerol-3P-11,14-eicosa + 0.0001 1-acylglycerol-3P-11-docose + 0.0001 1-acylglycerol-3P-11-eico + 0.0001 1-acylglycerol-3P-12,15,18,21-tetra + 0.0001 1-acylglycerol-3P-13,16,19-doco + 0.0001 1-acylglycerol-3P-13,16-docosa + 0.0001 1-acylglycerol-3P-13-docose + 0.0001 1-acylglycerol-3P-13-eicose + 0.0001 1-acylglycerol-3P-13-octade + 0.0001 1-acylglycerol-3P-15-tetra + 0.0005 1-acylglycerol-3P-4,7,10,13,16,19-doco + 0.0001 1-acylglycerol-3P-4,7,10,13,16-docosa + 0.0013 1-acylglycerol-3P-5,8,11,14,17-eico + 0.0001 1-acylglycerol-3P-5,8,11-eico + 0.0001 1-acylglycerol-3P-5-tetrade + 0.0001 1-acylglycerol-3P-6,9,12,15,18,21-tetra + 0.0001 1-acylglycerol-3P-6,9,12,15,18-tetraco + 0.0028 1-acylglycerol-3P-6,9,12,15-octa + 0.0001 1-acylglycerol-3P-6,9-octa + 0.0017 1-acylglycerol-3P-7,10,13,16,19-docosa + 0.0001 1-acylglycerol-3P-7,10,13,16-docosa + 0.0286 1-acylglycerol-3P-7-hexade + 0.0001 1-acylglycerol-3P-7-octade + 0.0001 1-acylglycerol-3P-7-tetrade + 0.0001 1-acylglycerol-3P-8,11,14,17-eico + 0.0001 1-acylglycerol-3P-8,11-eico + 0.0001 1-acylglycerol-3P-9,12,15,18,21-tetra + 0.0001 1-acylglycerol-3P-9,12,15,18-tetraco + 0.0001 1-acylglycerol-3P-9-eicose + 0.0001 1-acylglycerol-3P-9-heptade + 0.0001 1-acylglycerol-3P-9-octade + 0.0001 1-acylglycerol-3P-9-tetrade + 0.0024 1-acylglycerol-3P-arach + 0.0208 1-acylglycerol-3P-cis-vac + 0.0013 1-acylglycerol-3P-dihomo-gamma + 0.0001 1-acylglycerol-3P-docosa + 0.0001 1-acylglycerol-3P-eico + 0.0048 1-acylglycerol-3P-gamma-lin + 0.0001 1-acylglycerol-3P-heneico + 0.0001 1-acylglycerol-3P-heptade + 0.0001 1-acylglycerol-3P-hexacosa + 0.0001 1-acylglycerol-3P-hexecose + 0.0001 1-acylglycerol-3P-laur + 0.0741 1-acylglycerol-3P-lin + 0.0037 1-acylglycerol-3P-linolen + 0.0096 1-acylglycerol-3P-myrist + 0.0001 1-acylglycerol-3P-nanode + 0.122 1-acylglycerol-3P-ol + 0.64 1-acylglycerol-3P-palm + 0.0001 1-acylglycerol-3P-palmn + 0.0001 1-acylglycerol-3P-pentade + 0.082 1-acylglycerol-3P-stea + 0.0001 1-acylglycerol-3P-tetraco + 0.0001 1-acylglycerol-3P-trico + 0.0001 1-acylglycerol-3P-tridec => 1-acylglycerol-3P-LD-TG1 pool (liver tissue) | cytosol | - | - | 16137923
HMR_0556 | 0.0005 1-acylglycerol-3P-10,13,16,19-doco + 0.0005 1-acylglycerol-3P-10,13,16-docosa + 0.0005 1-acylglycerol-3P-10-heptade + 0.0005 1-acylglycerol-3P-11,14,17-eico + 0.0005 1-acylglycerol-3P-11,14-eicosa + 0.0005 1-acylglycerol-3P-11-docose + 0.0005 1-acylglycerol-3P-11-eico + 0.0005 1-acylglycerol-3P-12,15,18,21-tetra + 0.0005 1-acylglycerol-3P-13,16,19-doco + 0.0005 1-acylglycerol-3P-13,16-docosa + 0.0005 1-acylglycerol-3P-13-docose + 0.0005 1-acylglycerol-3P-13-eicose + 0.0005 1-acylglycerol-3P-13-octade + 0.0005 1-acylglycerol-3P-15-tetra + 0.0252 1-acylglycerol-3P-4,7,10,13,16,19-doco + 0.0039 1-acylglycerol-3P-4,7,10,13,16-docosa + 0.0109 1-acylglycerol-3P-5,8,11,14,17-eico + 0.0005 1-acylglycerol-3P-5,8,11-eico + 0.0005 1-acylglycerol-3P-5-tetrade + 0.0005 1-acylglycerol-3P-6,9,12,15,18,21-tetra + 0.0005 1-acylglycerol-3P-6,9,12,15,18-tetraco + 0.0026 1-acylglycerol-3P-6,9,12,15-octa + 0.0005 1-acylglycerol-3P-6,9-octa + 0.0056 1-acylglycerol-3P-7,10,13,16,19-docosa + 0.0011 1-acylglycerol-3P-7,10,13,16-docosa + 0.0105 1-acylglycerol-3P-7-hexade + 0.0005 1-acylglycerol-3P-7-octade + 0.0005 1-acylglycerol-3P-7-tetrade + 0.0178 1-acylglycerol-3P-8,11,14,17-eico + 0.0005 1-acylglycerol-3P-8,11-eico + 0.0005 1-acylglycerol-3P-9,12,15,18,21-tetra + 0.0005 1-acylglycerol-3P-9,12,15,18-tetraco + 0.0005 1-acylglycerol-3P-9-eicose + 0.0005 1-acylglycerol-3P-9-heptade + 0.0005 1-acylglycerol-3P-9-octade + 0.0005 1-acylglycerol-3P-9-tetrade + 0.0709 1-acylglycerol-3P-arach + 0.0271 1-acylglycerol-3P-cis-vac + 0.0228 1-acylglycerol-3P-dihomo-gamma + 0.0005 1-acylglycerol-3P-docosa + 0.0005 1-acylglycerol-3P-eico + 0.0036 1-acylglycerol-3P-gamma-lin + 0.0005 1-acylglycerol-3P-heneico + 0.0005 1-acylglycerol-3P-heptade + 0.0005 1-acylglycerol-3P-hexacosa + 0.0005 1-acylglycerol-3P-hexecose + 0.0005 1-acylglycerol-3P-laur + 0.2479 1-acylglycerol-3P-lin + 0.0047 1-acylglycerol-3P-linolen + 0.0054 1-acylglycerol-3P-myrist + 0.0005 1-acylglycerol-3P-nanode + 0.1143 1-acylglycerol-3P-ol + 0.2781 1-acylglycerol-3P-palm + 0.0005 1-acylglycerol-3P-palmn + 0.0005 1-acylglycerol-3P-pentade + 0.1271 1-acylglycerol-3P-stea + 0.0005 1-acylglycerol-3P-tetraco + 0.0005 1-acylglycerol-3P-trico + 0.0005 1-acylglycerol-3P-tridec => 1-acylglycerol-3P-LD-PC pool (liver tissue) | cytosol | - | - | 16137924
HMR_0557 | 0.0005 1-acylglycerol-3P-10,13,16,19-doco + 0.0005 1-acylglycerol-3P-10,13,16-docosa + 0.0005 1-acylglycerol-3P-10-heptade + 0.0005 1-acylglycerol-3P-11,14,17-eico + 0.0005 1-acylglycerol-3P-11,14-eicosa + 0.0005 1-acylglycerol-3P-11-docose + 0.0005 1-acylglycerol-3P-11-eico + 0.0005 1-acylglycerol-3P-12,15,18,21-tetra + 0.0005 1-acylglycerol-3P-13,16,19-doco + 0.0005 1-acylglycerol-3P-13,16-docosa + 0.0005 1-acylglycerol-3P-13-docose + 0.0005 1-acylglycerol-3P-13-eicose + 0.0005 1-acylglycerol-3P-13-octade + 0.0005 1-acylglycerol-3P-15-tetra + 0.0459 1-acylglycerol-3P-4,7,10,13,16,19-doco + 0.0052 1-acylglycerol-3P-4,7,10,13,16-docosa + 0.0221 1-acylglycerol-3P-5,8,11,14,17-eico + 0.0005 1-acylglycerol-3P-5,8,11-eico + 0.0005 1-acylglycerol-3P-5-tetrade + 0.0005 1-acylglycerol-3P-6,9,12,15,18,21-tetra + 0.0005 1-acylglycerol-3P-6,9,12,15,18-tetraco + 0.0025 1-acylglycerol-3P-6,9,12,15-octa + 0.0005 1-acylglycerol-3P-6,9-octa + 0.0067 1-acylglycerol-3P-7,10,13,16,19-docosa + 0.0007 1-acylglycerol-3P-7,10,13,16-docosa + 0.0327 1-acylglycerol-3P-7-hexade + 0.0005 1-acylglycerol-3P-7-octade + 0.0005 1-acylglycerol-3P-7-tetrade + 0.0163 1-acylglycerol-3P-8,11,14,17-eico + 0.0005 1-acylglycerol-3P-8,11-eico + 0.0005 1-acylglycerol-3P-9,12,15,18,21-tetra + 0.0005 1-acylglycerol-3P-9,12,15,18-tetraco + 0.0005 1-acylglycerol-3P-9-eicose + 0.0005 1-acylglycerol-3P-9-heptade + 0.0005 1-acylglycerol-3P-9-octade + 0.0005 1-acylglycerol-3P-9-tetrade + 0.2125 1-acylglycerol-3P-arach + 0.0285 1-acylglycerol-3P-cis-vac + 0.0411 1-acylglycerol-3P-dihomo-gamma + 0.0005 1-acylglycerol-3P-docosa + 0.0005 1-acylglycerol-3P-eico + 0.0011 1-acylglycerol-3P-gamma-lin + 0.0005 1-acylglycerol-3P-heneico + 0.0005 1-acylglycerol-3P-heptade + 0.0005 1-acylglycerol-3P-hexacosa + 0.0005 1-acylglycerol-3P-hexecose + 0.0005 1-acylglycerol-3P-laur + 0.1312 1-acylglycerol-3P-lin + 0.0166 1-acylglycerol-3P-linolen + 0.0319 1-acylglycerol-3P-myrist + 0.0005 1-acylglycerol-3P-nanode + 0.0619 1-acylglycerol-3P-ol + 0.1243 1-acylglycerol-3P-palm + 0.0005 1-acylglycerol-3P-palmn + 0.0005 1-acylglycerol-3P-pentade + 0.1983 1-acylglycerol-3P-stea + 0.0005 1-acylglycerol-3P-tetraco + 0.0005 1-acylglycerol-3P-trico + 0.0005 1-acylglycerol-3P-tridec => 1-acylglycerol-3P-LD-PE pool (liver tissue) | cytosol | - | - | 16137925

Subsystem: Pool reactions